Pathway: Nitrogen metabolism - Aurantimonas sp. HBX-1
KEGG pathway aub00910
Organism: Aurantimonas sp. HBX-1 (Prokaryotes > Bacteria > Alphaproteobacteria > Aurantimonas)
Projected from a reference pathway through KEGG orthologs, so not all of it need apply to this organism.
Only part of this genome's gene assignments is listed here.
Class: Metabolism > Energy metabolism

The biological process of the nitrogen cycle is a complex interplay among different microorganisms catalyzing different reactions, where nitrogen is found in various oxidation states ranging from +5 in nitrate to -3 in ammonia. The core nitrogen cycle involves four reduction pathways and two oxidation pathways. Nitrogen fixation is the process of reducing atmospheric molecular nitrogen to ammonia, a biologically useful reduced form incorporated into amino acids and other vital compounds. The ability of fixing atmospheric nitrogen by the nitrogenase enzyme complex is present in restricted prokaryotes (diazotrophs). The other reduction pathways are assimilatory nitrate reduction and dissimilatory nitrate reduction both for conversion to ammonia, and denitrification. Denitrification is a respiration in which nitrate or nitrite is reduced as a terminal electron acceptor under low oxygen or anoxic conditions, producing gaseous nitrogen compounds (N2, NO and N2O) to the atmosphere. The two oxidation pathways are nitrification and anaerobic ammonium oxidation (anammox). Nitrification is the oxidation of ammonia (NH3) with oxygen into nitrite followed by the oxidation of nitrite into nitrate. The first step is performed by ammonia-oxidizing microorganisms (e.g., Nitrosomonas and Nitrosococcus) and the second step by nitrite-oxidizing microorganisms (e.g., Nitrobacter). Anammox is a biochemical process of oxidizing ammonium (NH4+) into dinitrogen gas (N2) using nitrite as an electron acceptor. It occurs in the anammoxosome, a membrane bound compartment inside the cytoplasm, of anammox bacteria (e.g., Planctomycetes).

Assimilatory nitrate reduction, nitrate => ammonia (module M00531, complete in this genome)
1. Nitrate => Nitrite. Reaction R00791 or R00794 or R00796 or R00798.
2. Nitrite => Ammonia. Ammonia + 3 NAD+ + 2 H2O <=> Nitrite + 3 NADH + 3 H+ (R00787, EC 1.7.1.4). Catalysed by nitrite reductase [NAD(P)H] small subunit: nirD (LXB15_00715); nitrite reductase [NAD(P)H] large subunit: nirB (LXB15_00720). Alternatively: Ammonia + 3 NADP+ + 2 H2O <=> Nitrite + 3 NADPH + 3 H+ (R00789, EC 1.7.1.4). Catalysed by nitrite reductase [NAD(P)H] small subunit: nirD; nitrite reductase [NAD(P)H] large subunit: nirB.

Further reactions
* Nitrite => Nitric oxide. Nitric oxide + H2O + Ferricytochrome c <=> Nitrite + Ferrocytochrome c + H+ (R00783, EC 1.7.2.1). Catalysed by nitrite reductase (NO-forming): nirK (LXB15_20805).
* Nitrite => Nitric oxide. Nitric oxide + H2O + Oxidized azurin <=> Nitrite + Reduced azurin + H+ (R00785, EC 1.7.2.1). Catalysed by nitrite reductase (NO-forming): nirK.
* Ammonia => L-Glutamine. ATP + L-Glutamate + Ammonia <=> ADP + Orthophosphate + L-Glutamine (R00253, EC 6.3.1.2). Catalysed by glutamine synthetase: glnA (LXB15_08925), LXB15_16620.
* L-Glutamate <=> Ammonia. L-Glutamate + NAD+ + H2O <=> 2-Oxoglutarate + Ammonia + NADH + H+ (R00243, EC 1.4.1.2). Catalysed by glutamate dehydrogenase: LXB15_19610.
* L-Glutamate <=> Ammonia. L-Glutamate + NADP+ + H2O <=> 2-Oxoglutarate + Ammonia + NADPH + H+ (R00248, EC 1.4.1.13). Catalysed by glutamate synthase (NADPH) large chain: gltB (LXB15_14335); glutamate synthase (NADPH) small chain: LXB15_14330.
* L-Glutamine => L-Glutamate. 2 L-Glutamate + NADP+ <=> L-Glutamine + 2-Oxoglutarate + NADPH + H+ (R00114, EC 1.4.1.13). Catalysed by glutamate synthase (NADPH) large chain: gltB; glutamate synthase (NADPH) small chain: LXB15_14330.

Other genes on the map
* LXB15_00735: ABC transporter substrate-binding protein [K15576]
* ntrB (LXB15_00730): nitrate ABC transporter permease [K15577]
* LXB15_00725: ABC transporter ATP-binding protein [K15578; EC 7.3.2.4]

Modules complete in this genome
* Assimilatory nitrate reduction, nitrate => ammonia (M00531)
